Menaquinone biosynthesis in Terasakiella magnetica

Class: Quinol/quinone metabolism. Proteins placed by automatic annotation (unreviewed entries).

Sub-pathway: menaquinol from 1,4-dihydroxy-2-naphthoate
Step 1 of 2: 1,4-dihydroxy-2-naphthoate polyprenyltransferase (EC 2.5.1.74). Genes: menA (MTBPR1_10024, A0A1C3RBX0)
  an all-trans-polyprenyl diphosphate + 1,4-dihydroxy-2-naphthoate + H(+) = a 2-demethylmenaquinol + CO2 + diphosphate [RHEA:26478]
Step 2 of 2: demethylmenaquinone methyltransferase (EC 2.1.1.163); 2-methoxy-6-polyprenyl-1,4-benzoquinol methylase (EC 2.1.1.201). Genes: ubiE (MTBPR1_40009, A0A1C3RI82)
  a 2-demethylmenaquinol + S-adenosyl-L-methionine = a menaquinol + S-adenosyl-L-homocysteine + H(+) [RHEA:42640]
  a 2-methoxy-6-(all-trans-polyprenyl)benzene-1,4-diol + S-adenosyl-L-methionine = a 5-methoxy-2-methyl-3-(all-trans-polyprenyl)benzene-1,4-diol + S-adenosyl-L-homocysteine + H(+) [RHEA:28286]
